# Toll-like receptor signaling pathway - Styela clava (leathery sea squirt)
KEGG pathway sclv04620
Organism: Styela clava (leathery sea squirt) (Eukaryotes > Animals > other Chordates > Tunicates)
Projected from a reference pathway through KEGG orthologs, so not all of it need apply to this organism.
Class: Organismal Systems > Immune system

Specific families of pattern recognition receptors are responsible for detecting microbial pathogens and generating innate immune responses. Toll-like receptors (TLRs) are membrane-bound receptors identified as homologs of Toll in Drosophila. Mammalian TLRs are expressed on innate immune cells, such as macrophages and dendritic cells, and respond to the membrane components of Gram-positive or Gram-negative bacteria. Pathogen recognition by TLRs provokes rapid activation of innate immunity by inducing production of proinflammatory cytokines and upregulation of costimulatory molecules. TLR signaling pathways are separated into two groups: a MyD88-dependent pathway that leads to the production of proinflammatory cytokines with quick activation of NF-{kappa}B and MAPK, and a MyD88-independent pathway associated with the induction of IFN-beta and IFN-inducible genes, and maturation of dendritic cells with slow activation of NF-{kappa}B and MAPK.

## Interactions and regulation (reference wiring, genes placed by orthology)
Key: -> activation, -| inhibition, => induced expression, =| repressed expression, --- binding, -+- dissociation, ..> indirect effect, -/- lost interaction, ... state change.
120329443 [RAC1]/120329732 [RAC1]/120343527 [RAC1] -> 120328286 [PIK3CA_B_D]/120328689 [PIK3CA_B_D]/120335427 [PIK3R1_2_3]
120328286 [PIK3CA_B_D]/120328689 [PIK3CA_B_D]/120335427 [PIK3R1_2_3] -> 120325727 [AKT]/120325829 [AKT] (indirect effect)
120325727 [AKT]/120325829 [AKT] -> 120328904 [NFKB1]/120328905 [NFKB1] (indirect effect)
120326885 [MAP3K7IP1] --- 120347167 [MAP3K7IP2]; 120337389 [MAP3K7]/120337391 [MAP3K7]
120337389 [MAP3K7]/120337391 [MAP3K7] -> 120339179 [MAP2K4]/120344497 [MAP2K7] (phosphorylation)
120339179 [MAP2K4]/120344497 [MAP2K7] phosphorylates 120330741 [JNK]
120330741 [JNK] phosphorylates 120330856 [FOS]/120347297 [JUN]
120347579 [IKBKA] -> 120328904 [NFKB1]/120328905 [NFKB1]
120339699 [IRAK4] -> 120333900 [TRAF6]
120333900 [TRAF6] -> 120337389 [MAP3K7]/120337391 [MAP3K7]; 120333105 [IRF5]/120339349 [IRF5]
120333900 [TRAF6] -> 120337389 [MAP3K7]/120337391 [MAP3K7]
120334253 [MAP2K1] phosphorylates 120342060 [ERK]
120342060 [ERK] -> 120330856 [FOS]/120347297 [JUN]
120340616 [P38] -> 120330856 [FOS]/120347297 [JUN]
120325943 [TRAF3]/120334915 [TRAF3]/120335171 [TRAF3] -> 120338723 [TBK1]
120339699 [IRAK4] --- 120333900 [TRAF6]

## Genes
120329443: ras-related protein Rac1 [K04392]
120329732: ras-related C3 botulinum toxin substrate 1-like [K04392]
120343527: ras-related C3 botulinum toxin substrate 1-like [K04392]
120328286: phosphatidylinositol 4,5-bisphosphate 3-kinase catalytic subunit beta isoform-like [K00922; EC 2.7.1.153]
120328689: LOW QUALITY PROTEIN: phosphatidylinositol 4,5-bisphosphate 3-kinase catalytic subunit alpha isoform-like [K00922; EC 2.7.1.153]
120335427: LOW QUALITY PROTEIN: phosphatidylinositol 3-kinase regulatory subunit gamma-like [K02649]
120325727: RAC-gamma serine/threonine-protein kinase-like [K04456; EC 2.7.11.1]
120325829: RAC-gamma serine/threonine-protein kinase-like [K04456; EC 2.7.11.1]
120346647: toll-interacting protein A-like [K05402]
120339721: uncharacterized protein LOC120339721 [K04398; EC 3.4.22.61]
120339699: interleukin-1 receptor-associated kinase 4-like [K04733; EC 2.7.11.1]
120333900: TNF receptor-associated factor 6-like [K03175; EC 2.3.2.27]
120326885: TGF-beta-activated kinase 1 and MAP3K7-binding protein 1-like isoform X1 [K04403]
120347167: TGF-beta-activated kinase 1 and MAP3K7-binding protein 2-like [K04404]
120337389: mitogen-activated protein kinase kinase kinase 7-like isoform X1 [K04427; EC 2.7.11.25]
120337391: mitogen-activated protein kinase kinase kinase 7-like isoform X1 [K04427; EC 2.7.11.25]
120347579: inhibitor of nuclear factor kappa-B kinase subunit alpha-like [K04467; EC 2.7.11.10]
120328904: nuclear factor NF-kappa-B p100 subunit-like isoform X1 [K02580]
120328905: uncharacterized protein LOC120328905 isoform X1 [K02580]
120334253: dual specificity mitogen-activated protein kinase kinase 1-like [K04368; EC 2.7.12.2]
120342060: mitogen-activated protein kinase 1-like [K04371; EC 2.7.11.24]
120339179: dual specificity mitogen-activated protein kinase kinase 4-like [K04430; EC 2.7.12.2]
120344497: dual specificity mitogen-activated protein kinase kinase 7-like [K04431; EC 2.7.12.2]
120340616: mitogen-activated protein kinase 14-like [K04441; EC 2.7.11.24]
120330741: mitogen-activated protein kinase 8-like [K04440; EC 2.7.11.24]
120347297: transcription factor AP-1-like [K04448]
120330856: fos-related antigen 2-like [K04379]
120333105: uncharacterized protein LOC120333105 [K09446]
120339349: interferon regulatory factor 4-like [K09446]
120338723: serine/threonine-protein kinase TBK1-like [K05410; EC 2.7.11.10]
120325943: TNF receptor-associated factor 5-like isoform X1 [K03174]
120334915: TNF receptor-associated factor 3-like [K03174]
120335171: TNF receptor-associated factor 3-like [K03174]
120335186: tyrosine-protein kinase JAK2-like [K11217; EC 2.7.10.2]
